One subsystem of KBase model GCF_001483965.1, a genome-scale metabolic model of Carnobacterium antarcticum: 3 reactions and 7 genes.
The model file names no subsystems; reactions are grouped by the subsystem or pathway that their identifiers have in BiGG, VMH, KEGG or MetaCyc, so a group may be only a fragment of its pathway.

1. glycerol:NAD+ 2-oxidoreductase, EC 1.1.1.6
   NAD + Glycerol <=> NADH + H+ + Glycerone  (cytosol)
   Genes: NY10_RS09680 and NY10_RS07485

2. ATP:glycerol 3-phosphotransferase, EC 2.7.1.30
   ATP + Glycerol <=> ADP + H+ + Glycerol-3-phosphate  (cytosol)
   Genes: NY10_RS08850 and NY10_RS04485 and NY10_RS08500

3. Glycerol:NAD+ oxidoreductase, EC 1.1.1.-, 1.1.1.1, 1.1.1.21
   NAD + Glycerol <=> NADH + H+ + D-Glyceraldehyde  (cytosol)
   Genes: NY10_RS11970 and NY10_RS09910

Subsystem: Glycerolipid metabolism